Starch and sucrose metabolism in unclassified Bacteroides (metagenomic species pangenome msp_0235)
Subsystem of Gut microbiome atlas model msp_0235, a genome-scale metabolic model of unclassified Bacteroides (metagenomic species pangenome msp_0235). It holds 20 reactions.
The model file names no subsystems; reactions are grouped by the subsystem or pathway that their identifiers have in BiGG, VMH, KEGG or MetaCyc, so a group may be only a fragment of its pathway.

reaction | equation | compartment | EC | gene rule | PMID
rxn00007: alpha,alpha-Trehalose glucohydrolase | H2O + TRHL => 2 D-Glucose | cytosol | 3.2.1.28 | - | -
rxn01132: Maltose:orthophosphate 1-beta-D-glucosyltransferase | Phosphate + H+ + Maltose <=> D-Glucose + beta-D-Glucose 1-phosphate | cytosol | 2.4.1.8 | - | -
rxn08126: Amylomaltase (maltotriose) | Maltose + Amylotriose <=> D-Glucose + Maltotetraose | cytosol | 2.4.1.25 | - | -
rxn08127: Amylomaltase (maltotetraose) | Maltose + Maltotetraose <=> D-Glucose + Maltopentaose | cytosol | 2.4.1.25 | - | -
rxn08128: Amylomaltase (maltopentaose) | Maltose + Maltopentaose <=> D-Glucose + Maltohexaose | cytosol | 2.4.1.25 | - | -
rxn01967: beta-D-Glucose 1-phosphate 1,6-phosphomutase | beta-D-Glucose 1-phosphate <=> beta-D-Glucose 6-phosphate | cytosol | 5.4.2.6 | - | -
rxn00020: beta-D-Glucoside glucohydrolase | H2O + CELB => 2 beta-D-Glucose | cytosol | 3.2.1.21 | - | -
rxn00222: 1,4-beta-D-Glucan glucohydrolase | H2O + CELB => 2 D-Glucose | cytosol | 3.2.1.74, 3.2.1.21 | - | -
rxn00577: Sucrose:orthophosphate alpha-D-glucosyltransferase | Phosphate + H+ + Sucrose <=> D-Fructose + Glucose-1-phosphate | cytosol | 2.4.1.7 | - | -
rxn00695: ATP:alpha-D-glucose-1-phosphate adenyltransferase | ATP + Glucose-1-phosphate <=> PPi + ADPglucose | cytosol | 2.7.7.27 | - | -
rxn06096: 1,4-alpha-D-Glucan:orthophosphate alpha-D-glucosyltransferase | Phosphate + H+ + Starch <=> Glucose-1-phosphate + Amylose | cytosol | 2.4.1.1 | - | -
rxn01007: UDP-D-glucuronate carboxy-lyase | H+ + UDPglucuronate <=> CO2 + UDP-xylose | cytosol | 4.1.1.35 | - | -
rxn02760: Sucrose 6-phosphate fructohydrolase | H2O + 6-Phosphosucrose => D-glucose-6-phosphate + D-Fructose | cytosol | 3.2.1.26 | - | -
rxn06094: Dextrin 6-alpha-D-glucanohydrolase | H2O + Starch => D-Glucose + Amylose | cytosol | 3.2.1.33 | - | -
rxn06316: Cyclomaltodextrin dextrin-hydrolase (decyclizing) | H2O + Cyclomaltodextrin => Maltodextrin | cytosol | 3.2.1.54 | - | -
rxn06403: D-Glucoside glucohydrolase | H2O + D-Glucoside => D-Glucose + ROH | cytosol | 3.2.1.21 | - | -
rxn11965 | H+ + TRHL + Protein N-pros-phosphohistidine => Trehalose 6-phosphate + Protein histidine | cytosol | 2.7.1.69 | - | -
rxn00606: alpha,alpha-Trehalose-6-phosphate phosphoglucohydrolase | H2O + Trehalose 6-phosphate => D-Glucose + D-glucose-6-phosphate | cytosol | 3.2.1.122, 3.2.1.93 | - | -
rxn06097: 1,4-alpha-D-Glucan maltohydrolase | Starch => 4 D-Glucose + Maltose | cytosol | 3.2.1.2 | - | -
rxn00022: alpha-D-Glucoside glucohydrolase | H2O + Maltose => 2 D-Glucose | cytosol | 3.2.1.20 | - | -